Organism: Beta vulgaris subsp. vulgaris
Source: MapMan bin assignment (MapMan store resource 534)

Genes assigned to this bin (1):
- bv3_054180_pcrr

MapMan bin: RNA processing > organelle machinery > RNA homeostasis > plastidial mRNA stabilisation > stability factor (HCF107)
Identifier: 16.6.3.3.5
Parent bin: RNA processing > organelle machinery > RNA homeostasis > plastidial mRNA stabilisation
